Parl
Organism: Mus musculus (translated from human by orthology)
Identifier: Q5XJY4
Protein name: Presenilin-associated rhomboid-like protein, mitochondrial

Regulation collected from pathway and interaction resources:
1. Myc (Myc proto-oncogene protein) activates Parl [SPIKE; PMID 17093053]